Organism: Rhizobium terricola. Proteins placed by automatic annotation (unreviewed entries).

Member: apolipoprotein N-acyltransferase (EC 2.3.1.269). Genes: lnt (HHL25_13155, A0A7Y0FW28)
  N-terminal S-1,2-diacyl-sn-glyceryl-L-cysteinyl-[lipoprotein] + a glycerophospholipid = N-acyl-S-1,2-diacyl-sn-glyceryl-L-cysteinyl-[lipoprotein] + a 2-acyl-sn-glycero-3-phospholipid + H(+) [RHEA:48228]

Pathway: lipoprotein biosynthesis (N-acyl transfer) (protein modification) in Rhizobium terricola.
